Pathway: Mismatch repair - Pan paniscus (bonobo)
KEGG pathway pps03430
Organism: Pan paniscus (bonobo) (Eukaryotes > Animals > Mammals > Primates)
The steps and any description are KEGG's general ones. This genome's genes are matched to them by orthology.
Class: Genetic Information Processing > Replication and repair

DNA mismatch repair (MMR) is a highly conserved biological pathway that plays a key role in maintaining genomic stability. MMR corrects DNA mismatches generated during DNA replication, thereby preventing mutations from becoming permanent in dividing cells. MMR also suppresses homologous recombination and was recently shown to play a role in DNA damage signaling. Defects in MMR are associated with genome-wide instability, predisposition to certain types of cancer including HNPCC, resistance to certain chemotherapeutic agents, and abnormalities in meiosis and sterility in mammalian systems. The Escherichia coli MMR pathway has been extensively studied and is well characterized. In E. coli, the mismatch-activated MutS-MutL-ATP complex licenses MutH to incise the nearest unmethylated GATC sequence. UvrD and an exonuclease generate a gap. This gap is filled by pol III and DNA ligase. The GATC sites are then methylated by Dam. Several human MMR proteins have been identified based on their homology to E. coli MMR proteins. These include human homologs of MutS and MutL. Although E. coli MutS and MutL proteins are homodimers, human MutS and MutL homologs are heterodimers. The role of hemimethylated dGATC sites as a signal for strand discrimination is not conserved from E. coli to human. Human MMR is presumed to be nick-directed in vivo, and is thought to discriminate daughter and template strands using a strand-specific nick.

Genes:
  LIG1 (100969963): DNA ligase 1 isoform X6 [K10747; EC 6.5.1.1, 6.5.1.6, 6.5.1.7]
  RFC2 (100971331): replication factor C subunit 2 isoform X3 [K10755]
  MLH1 (100971752): DNA mismatch repair protein Mlh1 isoform X1 [K08734]
  MSH3 (100972976): DNA mismatch repair protein Msh3 isoform X2 [K08736]
  RFC1 (100973412): replication factor C subunit 1 isoform X5 [K10754]
  PMS2 (100976787): mismatch repair endonuclease PMS2 isoform X1 [K10858]
  RPA3 (100978965): replication protein A 14 kDa subunit [K10740]
  RFC5 (100979247): replication factor C subunit 5 isoform X1 [K10756]
  RFC3 (100980487): replication factor C subunit 3 isoform X1 [K10756]
  POLD2 (100980787): DNA polymerase delta subunit 2 isoform X1 [K02328]
  RPA1 (100980865): replication protein A 70 kDa DNA-binding subunit [K07466]
  RPA4 (100982694): replication protein A 30 kDa subunit [K10741]
  RPA2 (100983945): LOW QUALITY PROTEIN: replication protein A 32 kDa subunit [K10739]
  MSH2 (100984592): DNA mismatch repair protein Msh2 [K08735]
  MLH3 (100985036): DNA mismatch repair protein Mlh3 isoform X1 [K08739]
  POLD4 (100985634): DNA polymerase delta subunit 4 isoform X1 [K03505]
  MSH6 (100986695): DNA mismatch repair protein Msh6 [K08737]
  PCNA (100987805): proliferating cell nuclear antigen [K04802]
  POLD1 (100988112): DNA polymerase delta catalytic subunit [K02327; EC 2.7.7.7]
  POLD3 (100990817): DNA polymerase delta subunit 3 isoform X1 [K03504]
  EXO1 (100993288): exonuclease 1 isoform X1 [K10746; EC 3.1.-.-]
  SSBP1 (100994242): single-stranded DNA-binding protein, mitochondrial isoform X2 [K03111]
  RFC4 (100995558): replication factor C subunit 4 [K10755]
  117980873: LOW QUALITY PROTEIN: mismatch repair endonuclease PMS2-like [K10858]

Related pathways:
  Colorectal cancer
